Organism: Punica granatum
Source: MapMan bin assignment (PLAZA 5.0)

Genes assigned to this bin (1):
- PGR102G0557

MapMan bin: RNA processing > RNA surveillance > exosome complex > associated co-factor activities > SUPERKILLER (SKI) regulation complex > RNA helicase component SKI2
Identifier: 16.4.1.2.6.1
Parent bin: RNA processing > RNA surveillance > exosome complex > associated co-factor activities > SUPERKILLER (SKI) regulation complex
